Organism: Klebsormidium nitens. Proteins placed by automatic annotation (unreviewed entries).

Sub-pathway: selenocysteinyl-tRNA(Sec) from L-seryl-tRNA(Sec) (archaeal/eukaryal route)
Step 2 of 2: O-phospho-L-seryl-tRNA(Sec):L-selenocysteinyl-tRNA synthase (EC 2.9.1.2). Genes: KFL_001000300 (A0A1Y1I1V3)
  O-phospho-L-seryl-tRNA(Sec) + selenophosphate + H2O = L-selenocysteinyl-tRNA(Sec) + 2 phosphate [RHEA:25041]

Pathway: selenocysteinyl-tRNA(Sec) biosynthesis (aminoacyl-trna biosynthesis) in Klebsormidium nitens.
